One subsystem of EMBL GEMs Lentzea albidocapillata NRRL B 24057, a genome-scale metabolic model of Lentzea albidocapillata NRRL B 24057: 34 reactions and 21 genes.
The model file names no subsystems; reactions are grouped by the subsystem or pathway that their identifiers have in BiGG, VMH, KEGG or MetaCyc, so a group may be only a fragment of its pathway.

1. Chloride transport out via proton antiport (2:1) (periplasm)
   H+ [cytosol] + 2 Chloride [periplasm] -> 2 Chloride [cytosol] + H+ [periplasm]
   Genes: WP_030481990.1

2. Copper (Cu+2) ABC transporter (periplasm), EC 3.6.3.4
   ATP [cytosol] + Cu2+ [cytosol] + H2O [cytosol] -> ADP [cytosol] + H+ [cytosol] + Phosphate [cytosol] + Cu2+ [periplasm]
   Genes: WP_084401840.1

3. Enterochelin Esterase, EC 3.1.1
   Enterochelin + 3 H2O -> 3 2,3-dihydroxybenzoylserine + 3 H+  (cytosol)
   Genes: WP_051770420.1

4. Glycosyl transferase
   Enterochelin + UDPglucose -> H+ + UDP + Enterobactin monoglycosylated  (cytosol)
   Genes: WP_030476739.1 or WP_030479561.1

5. Glycosyl transferase
   UDPglucose + Enterobactin monoglycosylated -> H+ + UDP + Salmochelin-S4  (cytosol)
   Genes: WP_030476739.1 or WP_030479561.1

6. FMNH2-dependent monooxygenase, EC 1.14.14.5
   Reduced FMN + Isethionic acid + O2 -> FMN + Glycolaldehyde + H+ + H2O + Sulfite  (cytosol)
   Genes: WP_030477765.1

7. FMNH2-dependent monooxygenase (methanesulfonate), EC 1.14.14.5
   Reduced FMN + Methanesulfonate + O2 -> Formaldehyde + FMN + H+ + H2O + Sulfite  (cytosol)
   Genes: WP_030477765.1

8. FMNH2-dependent monooxygenase (ethanesulfonate)
   Ethanesulfonate + Reduced FMN + O2 -> Acetaldehyde + FMN + H+ + H2O + Sulfite  (cytosol)
   Genes: WP_030477765.1

9. FMNH2-dependent monooxygenase (butanesulfonate), EC 1.14.14.5
   Butanesulfonate + Reduced FMN + O2 -> Butanal + FMN + H+ + H2O + Sulfite  (cytosol)
   Genes: WP_030477765.1

10. FMNH2-dependent monooxygenase (sulfoacetate)
   Reduced FMN + O2 + Sulfoacetate -> FMN + Glyoxylate + H+ + H2O + Sulfite  (cytosol)
   Genes: WP_030477765.1

11. Iron (II) transport via ABC system (periplasm)
   ATP [cytosol] + H2O [cytosol] + Fe2+ [periplasm] -> ADP [cytosol] + Fe2+ [cytosol] + H+ [cytosol] + Phosphate [cytosol]
   Genes: WP_030474538.1

12. Iron (II) transport in via proton symport (periplasm)
   Fe2+ [periplasm] + H+ [periplasm] -> Fe2+ [cytosol] + H+ [cytosol]
   Genes: WP_030480687.1

13. Enterochelin transport (secretion periplasm)
   Enterochelin [periplasm] + H+ [periplasm] -> H+ [cytosol] + Enterochelin [extracellular space]
   Genes: WP_030477865.1

14. Ferroxidase, EC 1.16.3.1
   4 Fe2+ + 4 H+ + O2 -> 4 Fe3+ + 2 H2O  (periplasm)
   Genes: WP_030482232.1

15. Sodium proton antiporter (H:NA is 2) (periplasm)
   Sodium [cytosol] + 2 H+ [periplasm] -> 2 H+ [cytosol] + Sodium [periplasm]
   Genes: WP_030481111.1

16. Ammonia reversible transport (periplasm)
   Ammonium [periplasm] <-> Ammonium [cytosol]
   Genes: none (spontaneous)

17. O2 transport via diffusion (periplasm)
   O2 [periplasm] <-> O2 [cytosol]
   Genes: none (spontaneous)

18. Salmochelin S4 transport secretion periplasm
   H+ [periplasm] + Salmochelin-S4 [periplasm] -> H+ [cytosol] + Salmochelin-S4 [extracellular space]

19. Cadmium (Cd+2) ABC transporter (periplasm), EC 3.6.3.46
   ATP [cytosol] + Cadmium [cytosol] + H2O [cytosol] -> ADP [cytosol] + H+ [cytosol] + Phosphate [cytosol] + Cadmium [periplasm]
   Genes: WP_084401840.1

20. Cadmium (+2) transport in via permease (no H+)
   Cadmium [periplasm] -> Cadmium [cytosol]

21. Cadmium (Cd+2) transport out via proton antiport (periplasm)
   Cadmium [cytosol] + H+ [periplasm] -> H+ [cytosol] + Cadmium [periplasm]
   Genes: WP_030476544.1 or WP_030480418.1

22. Cobalt (Co+2) ABC transporter (periplasm)
   ATP [cytosol] + Co2+ [cytosol] + H2O [cytosol] -> ADP [cytosol] + H+ [cytosol] + Phosphate [cytosol] + Co2+ [periplasm]
   Genes: WP_084400772.1 or WP_084401840.1

23. Cobalt transport in via permease (no H+)
   Co2+ [periplasm] -> Co2+ [cytosol]
   Genes: WP_084402290.1

24. Cobalt (Co+2) transport out via proton antiport (periplasm)
   Co2+ [cytosol] + H+ [periplasm] -> H+ [cytosol] + Co2+ [periplasm]
   Genes: WP_030476544.1 or WP_030480418.1

25. Potassium transport in via proton symport (periplasm)
   H+ [periplasm] + Potassium [periplasm] -> H+ [cytosol] + Potassium [cytosol]
   Genes: WP_030474785.1 or WP_030480951.1

26. Potassium transport out via proton antiport (periplasm)
   Potassium [cytosol] + H+ [periplasm] -> H+ [cytosol] + Potassium [periplasm]
   Genes: WP_030480028.1 or WP_030480951.1

27. Manganese (Mn+2) transport out via proton antiport (periplasm)
   Mn2+ [cytosol] + H+ [periplasm] -> H+ [cytosol] + Mn2+ [periplasm]
   Genes: WP_030476544.1 or WP_030480418.1

28. Manganese Mn2 transport via ABC system periplasm, EC 3.6.3.35
   ATP [cytosol] + H2O [cytosol] + Mn2+ [periplasm] -> ADP [cytosol] + H+ [cytosol] + Mn2+ [cytosol] + Phosphate [cytosol]
   Genes: WP_030479326.1 and WP_030480524.1 and WP_030480526.1

29. Nickle (Ni+2) ABC transporter (periplasm), EC 3.6.3.24
   ATP [cytosol] + H2O [cytosol] + Nickel [cytosol] -> ADP [cytosol] + H+ [cytosol] + Phosphate [cytosol] + Nickel [periplasm]
   Genes: WP_084401840.1

30. Nickel (+2) transport in via permease (no H+)
   Nickel [periplasm] -> Nickel [cytosol]
   Genes: WP_084402290.1

31. Nickle (Ni+2) transport out via proton antiport (periplasm)
   Nickel [cytosol] + H+ [periplasm] -> H+ [cytosol] + Nickel [periplasm]
   Genes: WP_030476544.1 or WP_030480418.1

32. Zinc (Zn+2) ABC transporter, efflux (periplasm), EC 3.6.3.5
   ATP [cytosol] + H2O [cytosol] + Zinc [cytosol] -> ADP [cytosol] + H+ [cytosol] + Phosphate [cytosol] + Zinc [periplasm]
   Genes: WP_084401840.1

33. Zinc (Zn+2) transport via ABC system (periplasm), EC 3.6.3.5
   ATP [cytosol] + H2O [cytosol] + Zinc [periplasm] -> ADP [cytosol] + H+ [cytosol] + Phosphate [cytosol] + Zinc [cytosol]
   Genes: WP_030479326.1 and WP_030480524.1 and WP_030480526.1

34. Zinc (Zn+2) transport out via proton antiport (periplasm)
   Zinc [cytosol] + H+ [periplasm] -> H+ [cytosol] + Zinc [periplasm]
   Genes: WP_030476544.1 or WP_030480418.1

Genes: WP_084401840.1, WP_030476544.1, WP_030480418.1, WP_030481990.1, WP_084400772.1, WP_084402290.1, WP_051770420.1, WP_030476739.1, WP_030479561.1, WP_030477765.1, WP_030474538.1, WP_030480687.1, WP_030477865.1, WP_030482232.1, WP_030474785.1, WP_030480951.1, WP_030480028.1, WP_030479326.1, WP_030480524.1, WP_030480526.1, WP_030481111.1

Subsystem: Inorganic Ion Transport and Metabolism